Polyamine metabolism > putrescine biosynthesis > cytosolic pathway > ornithine decarboxylase
Malus domestica, MapMan bin assignment (PLAZA 5.0)

Identifier: 8.1.2.1
Parent bin: Polyamine metabolism > putrescine biosynthesis > cytosolic pathway

Genes assigned to this bin (2):
- MD05G1034000
- MD05G1036600
